One subsystem of Gut microbiome atlas model msp_0653, a genome-scale metabolic model of Muribaculaceae bacterium sp2 (metagenomic species pangenome msp_0653): 18 reactions.
The model file names no subsystems; reactions are grouped by the subsystem or pathway that their identifiers have in BiGG, VMH, KEGG or MetaCyc, so a group may be only a fragment of its pathway.

- ATP + H+ + L-Tyrosine + tRNA(Tyr) => PPi + AMP + L-Tyrosyl-tRNA(Tyr) in the cytosol. L-Tyrosine:tRNA(Tyr) ligase (AMP-forming) (EC 6.1.1.1), no gene assigned.
- ATP + L-Alanine + H+ + tRNA(Ala) => PPi + AMP + L-Alanyl-tRNA in the cytosol. L-Alanine:tRNA(Ala) ligase (AMP-forming) (EC 6.1.1.7), no gene assigned.
- ATP + L-Arginine + H+ + tRNA(Arg) => PPi + AMP + L-Arginyl-tRNA in the cytosol. L-Arginine:tRNA(Arg) ligase (AMP-forming) (EC 6.1.1.19), no gene assigned.
- ATP + H+ + L-Asparagine + tRNA(Asn) => PPi + AMP + Asn-tRNA(Asn) in the cytosol. L-Asparagine:tRNA(Asn) ligase (AMP-forming) (EC 6.1.1.22), no gene assigned.
- ATP + H+ + L-Cysteine + tRNA(Cys) => PPi + AMP + L-Cysteinyl-tRNA(Cys) in the cytosol. L-Cysteine:tRNA(Cys) ligase (AMP-forming) (EC 6.1.1.16), no gene assigned.
- ATP + L-Glutamine + H+ + tRNA(Gln) => PPi + AMP + Gln-tRNA(Gln) in the cytosol. L-Glutamine:tRNA(Gln) ligase (AMP-forming) (EC 6.1.1.18), no gene assigned.
- ATP + Glycine + H+ + tRNA(Gly) => PPi + AMP + Glycyl-tRNA(Gly) in the cytosol. Glycine:tRNA(Gly) ligase (AMP-forming) (EC 6.1.1.14), no gene assigned.
- ATP + H+ + L-Histidine + tRNA(His) => PPi + AMP + L-Histidyl-tRNA(His) in the cytosol. L-Histidine:tRNA(His) ligase (AMP-forming) (EC 6.1.1.21), no gene assigned.
- ATP + H+ + L-Isoleucine + tRNA(Ile) => PPi + AMP + L-Isoleucyl-tRNA(Ile) in the cytosol. L-Isoleucine:tRNA(Ile) ligase (AMP-forming) (EC 6.1.1.5), no gene assigned.
- ATP + H+ + L-Leucine + tRNA(Leu) => PPi + AMP + L-Leucyl-tRNA in the cytosol. L-Leucine:tRNA(Leu) ligase (AMP-forming) (EC 6.1.1.4), no gene assigned.
- ATP + L-Methionine + H+ + tRNA(Met) => PPi + AMP + L-Methionyl-tRNA in the cytosol. L-Methionine:tRNAMet ligase (AMP-forming) (EC 6.1.1.10), no gene assigned.
- ATP + L-Phenylalanine + H+ + tRNA(Phe) => PPi + AMP + L-Phenylalanyl-tRNA(Phe) in the cytosol. L-Phenylalanine:tRNA(Ala) ligase (AMP-forming) (EC 6.1.1.20), no gene assigned.
- ATP + H+ + L-Proline + tRNA(Pro) => PPi + AMP + L-Prolyl-tRNA(Pro) in the cytosol. L-Proline:tRNA(Pro) ligase (AMP-forming) (EC 6.1.1.15), no gene assigned.
- ATP + L-Serine + tRNA(Ser) => PPi + AMP + L-Seryl-tRNA(Ser) in the cytosol. L-Serine:tRNA(Ser) ligase (AMP-forming) (EC 6.1.1.11), no gene assigned.
- ATP + L-Threonine + tRNA(Thr) => PPi + AMP + L-Threonyl-tRNA(Thr) in the cytosol. L-Threonine:tRNA(Thr) ligase (AMP-forming) (EC 6.1.1.3), no gene assigned.
- ATP + L-Tryptophan + H+ + tRNA(Trp) => PPi + AMP + L-Tryptophanyl-tRNA(Trp) in the cytosol. L-Tryptophan -tRNA(Trp) ligase (AMP-forming) (EC 6.1.1.2), no gene assigned.
- ATP + H+ + L-Valine + tRNA(Val) => PPi + AMP + L-Valyl-tRNA(Val) in the cytosol. L-Valine:tRNAVal ligase (AMP-forming) (EC 6.1.1.9), no gene assigned.
- ATP + L-Aspartate + H+ + tRNA(Asp) => PPi + AMP + L-Aspartyl-tRNA(Asp) in the cytosol. L-Aspartate:tRNA(Asp) ligase (AMP-forming) (EC 6.1.1.12, 6.1.1.23), no gene assigned.

Subsystem: Aminoacyl-tRNA biosynthesis